Tyrosine metabolism in Prosthecomicrobium hirschii 16
Subsystem of EMBL GEMs Prosthecomicrobium hirschii 16, a genome-scale metabolic model of Prosthecomicrobium hirschii 16. It holds 7 reactions and 5 genes.
The model file names no subsystems; reactions are grouped by the subsystem or pathway that their identifiers have in BiGG, VMH, KEGG or MetaCyc, so a group may be only a fragment of its pathway.

1. 4 Hydroxyphenylpyruvateoxygen oxidoreductase (34HPPOR), EC 1.13.11.27
   3-(4-Hydroxyphenyl)pyruvate + O2 → CO2 + Homogentisate  (cytosol)
   Genes: WP_054357493.1

2. Homogentisateoxygen 1 2 oxidoreductase  decyclizing (HGNTOR), EC 1.13.11.5
   O2 + Homogentisate → H+ + 4 Maleylacetoacetate  (cytosol)
   Genes: WP_054359981.1

3. Maleylacetoacetate isomerase (MACACI), EC 5.2.1.2
   4 Maleylacetoacetate → 4 Fumarylacetoacetate  (cytosol)
   Genes: WP_054358095.1 or WP_054359979.1

4. Fumarylacetoacetase (FUMAC), EC 3.7.1.2
   H2O + 4 Fumarylacetoacetate → Acetoacetate + Fumarate + H+  (cytosol)

5. 5 carboxymethyl 2 hydroxymuconate delta isomerase (5CM2HMUDI), EC 5.3.3.10
   5-Carboxymethyl-2-hydroxymuconate → 5-Carboxy-2-oxohept-3-enedioate  (cytosol)

6. 2-hydroxyhepta-2,4-diene-1,7-dioate isomerase (HHDDI)
   2-Hydroxyhepta-2-4-dienedioate ⇌ 2-Oxohept-3-ene-1,7-dioate  (cytosol)
   Genes: WP_054360953.1

7. 2-oxo-hept-3-ene-1,7-dioate hydratase (OHEDH), EC 4.2.1.-
   H2O + 2-Oxohept-3-ene-1,7-dioate → 2,4-Dihydroxyhept-2-enedioate  (cytosol)

Genes: WP_054357493.1, WP_054359981.1, WP_054360953.1, WP_054358095.1, WP_054359979.1